Regulon: LOC107435298 targets
Species: Ziziphus jujuba
Database: PlantRegMap
Product: ethylene-responsive transcription factor RAP2-12
Method: promoter scan with the factor's binding motif, no further support

Genes with the motif in their promoter (1391):
LOC107403288, LOC107403362, LOC107403385, LOC107403408, LOC107403421, LOC107403430, LOC107403449, LOC107403463, LOC107403475, LOC107403503, LOC107403544, LOC107403566, LOC107403576, LOC107403580, LOC107403587, LOC107403588, LOC107403740, LOC107403749, LOC107403821, LOC107403871, LOC107403923, LOC107403936, LOC107403938, LOC107403943, LOC107403947,
LOC107403980, LOC107403997, LOC107404027, LOC107404032, LOC107404115, LOC107404123, LOC107404211, LOC107404225, LOC107404321, LOC107404352, LOC107404461, LOC107404559, LOC107404595, LOC107404758, LOC107404779, LOC107404800, LOC107404912, LOC107405139, LOC107405231, LOC107405280, LOC107405292, LOC107405293, LOC107405316, LOC107405326, LOC107405388,
LOC107405392, LOC107405398, LOC107405412, LOC107405430, LOC107405433, LOC107405459, LOC107405491, LOC107405525, LOC107405570, LOC107405596, LOC107405605, LOC107405618, LOC107405641, LOC107405656, LOC107405686, LOC107405697, LOC107405711, LOC107405747, LOC107405801, LOC107405813, LOC107405826, LOC107405892, LOC107405906, LOC107405936, LOC107405953,
LOC107405963, LOC107405985, LOC107406006, LOC107406025, LOC107406034, LOC107406057, LOC107406070, LOC107406076, LOC107406081, LOC107406091, LOC107406106, LOC107406138, LOC107406145, LOC107406146, LOC107406171, LOC107406174, LOC107406195, LOC107406203, LOC107406230, LOC107406232, LOC107406248, LOC107406260, LOC107406272, LOC107406307, LOC107406326,
LOC107406327, LOC107406328, LOC107406368, LOC107406420, LOC107406432, LOC107406453, LOC107406517, LOC107406582, LOC107406610, LOC107406617, LOC107406648, LOC107406652, LOC107406657, LOC107406696, LOC107406736, LOC107406749, LOC107406751, LOC107406752, LOC107406753, LOC107406790, LOC107406814, LOC107406877, LOC107406884, LOC107406910, LOC107406919,
LOC107406922, LOC107406958, LOC107406975, LOC107406999, LOC107407016, LOC107407031, LOC107407037, LOC107407063, LOC107407069, LOC107407141, LOC107407148, LOC107407149, LOC107407164, LOC107407167, LOC107407188, LOC107407202, LOC107407203, LOC107407209, LOC107407210, LOC107407243, LOC107407244, LOC107407245, LOC107407246, LOC107407251, LOC107407257,
LOC107407258, LOC107407260, LOC107407261, LOC107407326, LOC107407327, LOC107407370, LOC107407385, LOC107407425, LOC107407428, LOC107407441, LOC107407473, LOC107407475, LOC107407494, LOC107407495, LOC107407496, LOC107407526, LOC107407527, LOC107407532, LOC107407533, LOC107407546, LOC107407547, LOC107407549, LOC107407555, LOC107407562, LOC107407582,
LOC107407596, LOC107407609, LOC107407612, LOC107407617, LOC107407620, LOC107407624, LOC107407625, LOC107407626, LOC107407634, LOC107407635, LOC107407644, LOC107407645, LOC107407673, LOC107407677, LOC107407710, LOC107407726, LOC107407730, LOC107407734, LOC107407741, LOC107407742, LOC107407757, LOC107407760, LOC107407786, LOC107407787, LOC107407804,
LOC107407818, LOC107407828, LOC107407833, LOC107407838, LOC107407849, LOC107407856, LOC107407857, LOC107407858, LOC107407872, LOC107407902, LOC107407903, LOC107407904, LOC107407905, LOC107407906, LOC107407907, LOC107407915, LOC107407916, LOC107407918, LOC107407927, LOC107407938, LOC107407947, LOC107407950, LOC107407952, LOC107407953, LOC107407961,
LOC107407971, LOC107407972, LOC107407975, LOC107407980, LOC107407984, LOC107407989, LOC107408003, LOC107408021, LOC107408022, LOC107408025, LOC107408032, LOC107408033, LOC107408036, LOC107408037, LOC107408038, LOC107408039, LOC107408045, LOC107408046, LOC107408049, LOC107408053, LOC107408060, LOC107408061, LOC107408073, LOC107408075, LOC107408079,
LOC107408080, LOC107408081, LOC107408082, LOC107408091, LOC107408092, LOC107408101, LOC107408102, LOC107408111, LOC107408113, LOC107408114, LOC107408116, LOC107408125, LOC107408126, LOC107408127, LOC107408133, LOC107408140, LOC107408141, LOC107408171, LOC107408184, LOC107408190, LOC107408200, LOC107408206, LOC107408209, LOC107408210, LOC107408226,
LOC107408227, LOC107408228, LOC107408236, LOC107408237, LOC107408260, LOC107408261, LOC107408263, LOC107408264, LOC107408266, LOC107408267, LOC107408269, LOC107408270, LOC107408271, LOC107408272, LOC107408274, LOC107408277, LOC107408295, LOC107408296, LOC107408302, LOC107408304, LOC107408307, LOC107408308, LOC107408318, LOC107408319, LOC107408321,
LOC107408322, LOC107408334, LOC107408335, LOC107408340, LOC107408341, LOC107408345, LOC107408353, LOC107408354, LOC107408355, LOC107408356, LOC107408357, LOC107408359, LOC107408360, LOC107408363, LOC107408364, LOC107408366, LOC107408368, LOC107408369, LOC107408371, LOC107408379, LOC107408383, LOC107408385, LOC107408388, LOC107408389, LOC107408390,
LOC107408391, LOC107408393, LOC107408395, LOC107408396, LOC107408405, LOC107408406, LOC107408410, LOC107408415, LOC107408420, LOC107408421, LOC107408422, LOC107408423, LOC107408429, LOC107408430, LOC107408438, LOC107408446, LOC107408457, LOC107408458, LOC107408470, LOC107408471, LOC107408472, LOC107408475, LOC107408481, LOC107408484, LOC107408487,
LOC107408499, LOC107408506, LOC107408536, LOC107408538, LOC107408548, LOC107408551, LOC107408553, LOC107408562, LOC107408566, LOC107408569, LOC107408572, LOC107408573, LOC107408584, LOC107408587, LOC107408601, LOC107408603, LOC107408605, LOC107408613, LOC107408619, LOC107408626, LOC107408627, LOC107408632, LOC107408639, LOC107408645, LOC107408648,
LOC107408652, LOC107408662, LOC107408668, LOC107408670, LOC107408679, LOC107408682, LOC107408683, LOC107408684, LOC107408685, LOC107408699, LOC107408704, LOC107408711, LOC107408717, LOC107408719, LOC107408722, LOC107408731, LOC107408737, LOC107408744, LOC107408745, LOC107408753, LOC107408754, LOC107408796, LOC107408797, LOC107408825, LOC107408826,
LOC107408829, LOC107408830, LOC107408835, LOC107408854, LOC107408866, LOC107408888, LOC107408892, LOC107408893, LOC107408900, LOC107408901, LOC107408903, LOC107408918, LOC107408919, LOC107408927, LOC107408933, LOC107408944, LOC107408971, LOC107408972, LOC107408973, LOC107408978, LOC107408979, LOC107408985, LOC107408986, LOC107408994, LOC107409001,
LOC107409003, LOC107409025, LOC107409027, LOC107409029, LOC107409036, LOC107409037, LOC107409038, LOC107409039, LOC107409050, LOC107409054, LOC107409055, LOC107409067, LOC107409068, LOC107409069, LOC107409082, LOC107409086, LOC107409087, LOC107409094, LOC107409095, LOC107409111, LOC107409114, LOC107409119, LOC107409128, LOC107409133, LOC107409134,
LOC107409135, LOC107409139, LOC107409145, LOC107409150, LOC107409158, LOC107409160, LOC107409170, LOC107409171, LOC107409185, LOC107409189, LOC107409193, LOC107409194, LOC107409196, LOC107409198, LOC107409209, LOC107409213, LOC107409222, LOC107409228, LOC107409231, LOC107409238, LOC107409243, LOC107409248, LOC107409251, LOC107409256, LOC107409260,
LOC107409267, LOC107409273, LOC107409289, LOC107409290, LOC107409294, LOC107409300, LOC107409304, LOC107409306, LOC107409314, LOC107409321, LOC107409326, LOC107409329, LOC107409330, LOC107409336, LOC107409340, LOC107409341, LOC107409360, LOC107409366, LOC107409371, LOC107409383, LOC107409387, LOC107409390, LOC107409395, LOC107409397, LOC107409399,
LOC107409400, LOC107409421, LOC107409427, LOC107409428, LOC107409443, LOC107409449, LOC107409453, LOC107409455, LOC107409458, LOC107409460, LOC107409463, LOC107409464, LOC107409486, LOC107409498, LOC107409501, LOC107409507, LOC107409515, LOC107409517, LOC107409533, LOC107409543, LOC107409549, LOC107409557, LOC107409563, LOC107409568, LOC107409569,
LOC107409583, LOC107409601, LOC107409607, LOC107409616, LOC107409623, LOC107409640, LOC107409646, LOC107409647, LOC107409664, LOC107409666, LOC107409672, LOC107409674, LOC107409677, LOC107409686, LOC107409690, LOC107409698, LOC107409702, LOC107409706, LOC107409719, LOC107409725, LOC107409743, LOC107409796, LOC107409808, LOC107409905, LOC107409943,
LOC107409949, LOC107409962, LOC107409967, LOC107410007, LOC107410049, LOC107410066, LOC107410099, LOC107410105, LOC107410145, LOC107410166, LOC107410176, LOC107410195, LOC107410212, LOC107410218, LOC107410219, LOC107410251, LOC107410253, LOC107410306, LOC107410323, LOC107410334, LOC107410336, LOC107410337, LOC107410341, LOC107410356, LOC107410362,
LOC107410391, LOC107410445, LOC107410466, LOC107410501, LOC107410503, LOC107410518, LOC107410562, LOC107410588, LOC107410649, LOC107410675, LOC107410681, LOC107410733, LOC107410736, LOC107410796, LOC107410824, LOC107410826, LOC107410865, LOC107410924, LOC107410958, LOC107410999, LOC107411020, LOC107411030, LOC107411046, LOC107411058, LOC107411086,
LOC107411136, LOC107411173, LOC107411177, LOC107411214, LOC107411272, LOC107411276, LOC107411321, LOC107411364, LOC107411381, LOC107411425, LOC107411500, LOC107411575, LOC107411631, LOC107411664, LOC107411768, LOC107411789, LOC107412021, LOC107412136, LOC107412181, LOC107412200, LOC107412235, LOC107412256, LOC107412271, LOC107412287, LOC107412339,
LOC107412356, LOC107412371, LOC107412393, LOC107412450, LOC107412466, LOC107412478, LOC107412518, LOC107412522, LOC107412584, LOC107412602, LOC107412616, LOC107412658, LOC107412674, LOC107412678, LOC107412688, LOC107412707, LOC107412710, LOC107412718, LOC107412751, LOC107412808, LOC107412823, LOC107412834, LOC107412836, LOC107412902, LOC107412917,
LOC107412950, LOC107413001, LOC107413068, LOC107413123, LOC107413163, LOC107413167, LOC107413172, LOC107413203, LOC107413210, LOC107413214, LOC107413251, LOC107413261, LOC107413301, LOC107413317, LOC107413329, LOC107413342, LOC107413427, LOC107413428, LOC107413476, LOC107413506, LOC107413525, LOC107413627, LOC107413727, LOC107413734, LOC107413735,
LOC107413876, LOC107414048, LOC107414062, LOC107414067, LOC107414165, LOC107414180, LOC107414238, LOC107414258, LOC107414260, LOC107414279, LOC107414307, LOC107414310, LOC107414320, LOC107414455, LOC107414458, LOC107414520, LOC107414567, LOC107414586, LOC107414602, LOC107414622, LOC107414623, LOC107414668, LOC107414692, LOC107414695, LOC107414706,
LOC107414722, LOC107414728, LOC107414755, LOC107414846, LOC107414855, LOC107414875, LOC107414883, LOC107414898, LOC107414913, LOC107414925, LOC107414934, LOC107414985, LOC107414998, LOC107415035, LOC107415045, LOC107415057, LOC107415060, LOC107415075, LOC107415079, LOC107415123, LOC107415160, LOC107415198, LOC107415251, LOC107415253, LOC107415308,
LOC107415358, LOC107415381, LOC107415421, LOC107415423, LOC107415427, LOC107415450, LOC107415459, LOC107415501, LOC107415550, LOC107415558, LOC107415578, LOC107415583, LOC107415604, LOC107415645, LOC107415683, LOC107415698, LOC107415703, LOC107415762, LOC107415789, LOC107415792, LOC107415810, LOC107415825, LOC107415888, LOC107415908, LOC107415975,
LOC107415989, LOC107416005, LOC107416038, LOC107416044, LOC107416076, LOC107416099, LOC107416119, LOC107416132, LOC107416149, LOC107416166, LOC107416239, LOC107416252, LOC107416362, LOC107416363, LOC107416369, LOC107416386, LOC107416424, LOC107416524, LOC107416541, LOC107416555, LOC107416602, LOC107416629, LOC107416636, LOC107416683, LOC107416685,
LOC107416724, LOC107417106, LOC107417135, LOC107417142, LOC107417161, LOC107417203, LOC107417259, LOC107417308, LOC107417358, LOC107417381, LOC107417386, LOC107417509, LOC107417545, LOC107417571, LOC107417655, LOC107417702, LOC107417713, LOC107417716, LOC107417756, LOC107417781, LOC107417910, LOC107417974, LOC107418049, LOC107418051, LOC107418062,
LOC107418089, LOC107418100, LOC107418194, LOC107418231, LOC107418232, LOC107418233, LOC107418245, LOC107418258, LOC107418267, LOC107418294, LOC107418341, LOC107418382, LOC107418404, LOC107418420, LOC107418446, LOC107418490, LOC107418531, LOC107418553, LOC107418561, LOC107418562, LOC107418567, LOC107418571, LOC107418667, LOC107418672, LOC107418676,
LOC107418718, LOC107418782, LOC107418835, LOC107418892, LOC107418893, LOC107418904, LOC107418927, LOC107418957, LOC107418978, LOC107419035, LOC107419055, LOC107419065, LOC107419128, LOC107419177, LOC107419214, LOC107419216, LOC107419250, LOC107419271, LOC107419284, LOC107419301, LOC107419333, LOC107419382, LOC107419487, LOC107419533, LOC107419567,
LOC107419569, LOC107419593, LOC107419636, LOC107419717, LOC107419751, LOC107419779, LOC107419796, LOC107419824, LOC107419832, LOC107419931, LOC107419952, LOC107419958, LOC107419978, LOC107420009, LOC107420052, LOC107420054, LOC107420064, LOC107420172, LOC107420202, LOC107420214, LOC107420221, LOC107420251, LOC107420291, LOC107420376, LOC107420384,
LOC107420520, LOC107420542, LOC107420548, LOC107420555, LOC107420579, LOC107420628, LOC107420691, LOC107420696, LOC107420698, LOC107420705, LOC107420866, LOC107420867, LOC107420873, LOC107420893, LOC107420920, LOC107420932, LOC107420954, LOC107420957, LOC107420966, LOC107420967, LOC107420973, LOC107420976, LOC107421079, LOC107421125, LOC107421138,
LOC107421153, LOC107421155, LOC107421180, LOC107421199, LOC107421200, LOC107421201, LOC107421213, LOC107421264, LOC107421273, LOC107421395, LOC107421491, LOC107421557, LOC107421570, LOC107421656, LOC107421672, LOC107421674, LOC107421688, LOC107421701, LOC107421714, LOC107421758, LOC107421759, LOC107421772, LOC107421806, LOC107421821, LOC107421947,
LOC107421961, LOC107421964, LOC107421981, LOC107422009, LOC107422034, LOC107422050, LOC107422089, LOC107422105, LOC107422118, LOC107422166, LOC107422216, LOC107422240, LOC107422257, LOC107422318, LOC107422357, LOC107422379, LOC107422428, LOC107422438, LOC107422508, LOC107422509, LOC107422626, LOC107422632, LOC107422647, LOC107422653, LOC107422665,
LOC107422668, LOC107422671, LOC107422710, LOC107422715, LOC107422747, LOC107422857, LOC107422900, LOC107422908, LOC107422916, LOC107422917, LOC107422961, LOC107422964, LOC107423002, LOC107423009, LOC107423037, LOC107423066, LOC107423068, LOC107423162, LOC107423164, LOC107423169, LOC107423181, LOC107423184, LOC107423195, LOC107423213, LOC107423234,
LOC107423255, LOC107423288, LOC107423348, LOC107423416, LOC107423422, LOC107423454, LOC107423494, LOC107423495, LOC107423510, LOC107423548, LOC107423586, LOC107423655, LOC107423680, LOC107423710, LOC107423742, LOC107423853, LOC107423875, LOC107423888, LOC107423917, LOC107423955, LOC107423961, LOC107423987, LOC107424008, LOC107424009, LOC107424059,
LOC107424089, LOC107424171, LOC107424237, LOC107424314, LOC107424315, LOC107424359, LOC107424440, LOC107424443, LOC107424519, LOC107424522, LOC107424588, LOC107424613, LOC107424616, LOC107424637, LOC107424713, LOC107424718, LOC107424724, LOC107424796, LOC107424811, LOC107424828, LOC107424925, LOC107424936, LOC107425011, LOC107425059, LOC107425099,
LOC107425128, LOC107425158, LOC107425161, LOC107425227, LOC107425246, LOC107425265, LOC107425271, LOC107425317, LOC107425320, LOC107425353, LOC107425358, LOC107425390, LOC107425403, LOC107425412, LOC107425436, LOC107425504, LOC107425558, LOC107425580, LOC107425614, LOC107425656, LOC107425679, LOC107425680, LOC107425701, LOC107425707, LOC107425888,
LOC107425920, LOC107425934, LOC107425935, LOC107425939, LOC107425973, LOC107426012, LOC107426020, LOC107426029, LOC107426036, LOC107426037, LOC107426067, LOC107426068, LOC107426091, LOC107426097, LOC107426222, LOC107426227, LOC107426282, LOC107426346, LOC107426384, LOC107426419, LOC107426433, LOC107426445, LOC107426519, LOC107426545, LOC107426574,
LOC107426580, LOC107426590, LOC107426597, LOC107426623, LOC107426629, LOC107426680, LOC107426696, LOC107426723, LOC107426741, LOC107426749, LOC107426772, LOC107426804, LOC107426849, LOC107426855, LOC107426856, LOC107426871, LOC107426909, LOC107426919, LOC107426948, LOC107427012, LOC107427021, LOC107427026, LOC107427043, LOC107427099, LOC107427130,
LOC107427156, LOC107427212, LOC107427363, LOC107427394, LOC107427401, LOC107427478, LOC107427488, LOC107427489, LOC107427520, LOC107427549, LOC107427622, LOC107427631, LOC107427690, LOC107427724, LOC107427786, LOC107427797, LOC107427820, LOC107427821, LOC107427864, LOC107427957, LOC107427991, LOC107427993, LOC107428019, LOC107428114, LOC107428122,
LOC107428125, LOC107428128, LOC107428220, LOC107428222, LOC107428248, LOC107428303, LOC107428307, LOC107428327, LOC107428345, LOC107428346, LOC107428385, LOC107428395, LOC107428396, LOC107428397, LOC107428426, LOC107428447, LOC107428504, LOC107428567, LOC107428583, LOC107428609, LOC107428612, LOC107428633, LOC107428679, LOC107428699, LOC107428832,
LOC107428837, LOC107428858, LOC107428929, LOC107428960, LOC107428972, LOC107429017, LOC107429094, LOC107429174, LOC107429181, LOC107429187, LOC107429247, LOC107429252, LOC107429370, LOC107429402, LOC107429418, LOC107429452, LOC107429473, LOC107429474, LOC107429477, LOC107429559, LOC107429566, LOC107429603, LOC107429631, LOC107429641, LOC107429679,
LOC107429684, LOC107429692, LOC107429695, LOC107429703, LOC107429705, LOC107429725, LOC107429735, LOC107429819, LOC107429825, LOC107429827, LOC107429838, LOC107429892, LOC107429927, LOC107429942, LOC107430050, LOC107430077, LOC107430079, LOC107430145, LOC107430167, LOC107430176, LOC107430177, LOC107430179, LOC107430212, LOC107430278, LOC107430291,
LOC107430311, LOC107430322, LOC107430354, LOC107430385, LOC107430404, LOC107430434, LOC107430448, LOC107430449, LOC107430535, LOC107430549, LOC107430551, LOC107430618, LOC107430623, LOC107430695, LOC107430718, LOC107430753, LOC107430802, LOC107430840, LOC107430845, LOC107430873, LOC107430898, LOC107430966, LOC107430986, LOC107431072, LOC107431115,
LOC107431121, LOC107431152, LOC107431170, LOC107431218, LOC107431231, LOC107431256, LOC107431268, LOC107431286, LOC107431299, LOC107431315, LOC107431400, LOC107431401, LOC107431403, LOC107431490, LOC107431564, LOC107431632, LOC107431636, LOC107431691, LOC107431711, LOC107431713, LOC107431714, LOC107431738, LOC107431752, LOC107431761, LOC107431768,
LOC107431780, LOC107431785, LOC107431794, LOC107431797, LOC107431801, LOC107431831, LOC107431852, LOC107431861, LOC107431911, LOC107431989, LOC107432006, LOC107432031, LOC107432032, LOC107432060, LOC107432110, LOC107432117, LOC107432141, LOC107432148, LOC107432171, LOC107432230, LOC107432259, LOC107432262, LOC107432280, LOC107432301, LOC107432343,
LOC107432357, LOC107432374, LOC107432390, LOC107432414, LOC107432584, LOC107432595, LOC107432612, LOC107432665, LOC107432680, LOC107432739, LOC107432755, LOC107432788, LOC107432796, LOC107432807, LOC107432817, LOC107432879, LOC107432914, LOC107432962, LOC107433050, LOC107433076, LOC107433089, LOC107433136, LOC107433189, LOC107433316, LOC107433358,
LOC107433381, LOC107433384, LOC107433390, LOC107433459, LOC107433495, LOC107433584, LOC107433596, LOC107433599, LOC107433692, LOC107433706, LOC107433721, LOC107433729, LOC107433766, LOC107433789, LOC107433801, LOC107433813, LOC107433899, LOC107433900, LOC107433946, LOC107434031, LOC107434200, LOC107434246, LOC107434276, LOC107434309, LOC107434324,
LOC107434346, LOC107434349, LOC107434447, LOC107434467, LOC107434472, LOC107434483, LOC107434485, LOC107434487, LOC107434495, LOC107434503, LOC107434573, LOC107434576, LOC107434618, LOC107434626, LOC107434716, LOC107434808, LOC107434810, LOC107434875, LOC107434882, LOC107434887, LOC107434970, LOC107435077, LOC107435090, LOC107435098, LOC107435131,
LOC107435140, LOC107435183, LOC107435272, LOC107435283, LOC107435307, LOC107435316, LOC107435320, LOC107435336, LOC107435383, LOC107435387, LOC107435392, LOC107435450, LOC107435456, LOC107435525, LOC107435628, LOC107435635, LOC107435657, LOC107435678, LOC107435718, LOC107435875, LOC107435882, LOC107435918, LOC107435940, LOC107435998, TRNAA-CGC,
TRNAE-CUC, TRNAE-UUC, TRNAF-GAA, TRNAI-AAU, TRNAK-UUU, TRNAL-UAA, TRNAP-AGG, TRNAP-CGG, TRNAP-UGG, TRNAQ-CUG, TRNAR-ACG, TRNAR-UCU, TRNAS-CGA, TRNAS-GCU, TRNAT-GGU, TRNAW-CCA
